Micromonospora sp. WMMD987
==========================

Carbohydrate-active enzymes of this genome, by CAZy family (locus or protein name [GenBank protein]).
Taxonomy ID: 3016089
Lineage: cellular organisms; Bacteria; Bacillati; Actinomycetota; Actinomycetes; Micromonosporales; Micromonosporaceae; Micromonospora; unclassified Micromonospora
Glycoside Hydrolases (GH) in 121 proteins; GlycosylTransferases (GT) in 76 proteins; Polysaccharide Lyases (PL) in 7 proteins; Carbohydrate Esterases (CE) in 25 proteins; Auxiliary Activitys (AA) in 5 proteins; Carbohydrate-Binding Modules (CBM) in 122 proteins

GH1
  O7612_09590 [WFE97099.1]
  O7612_27295 [WFE94982.1]
  O7612_22715 [WFE94163.1]
  O7612_20410 [WFE93751.1]
GH2
  O7612_12165 [WFE97571.1]
  O7612_07725 [WFE96768.1]
GH2+CBM42
  O7612_11880 [WFE97518.1]
GH3
  O7612_15525 [WFE92841.1]
  O7612_07440 [WFE96714.1]
  O7612_22835 [WFE98279.1]
  O7612_20300 [WFE93734.1]
  O7612_13280 [WFE97786.1]
GH5
  O7612_15640 [WFE92861.1]
GH5+CBM2
  O7612_09815 [WFE97135.1]
  O7612_09065 [WFE97003.1]
  O7612_29275 [WFE95330.1]
GH6
  O7612_19135 [WFE93527.1]
GH6+CBM2
  O7612_04110 [WFE96115.1]
GH9+CBM2
  O7612_14385 [WFE97982.1]
GH9+CBM3+CBM2
  O7612_09625 [WFE97105.1]
GH10
  O7612_17090 [WFE93133.1]
GH10+CBM13+GH62
  O7612_09630 [WFE97106.1]
GH10+CBM2
  O7612_18555 [WFE93415.1]
  O7612_13040 [WFE97739.1]
  O7612_13685 [WFE97863.1]
  O7612_00325 [WFE95430.1]
GH11+CBM2
  O7612_07385 [WFE96704.1]
GH12+CBM2
  O7612_06815 [WFE96603.1]
GH13
  O7612_10665 [WFE97288.1]
  O7612_05030 [WFE96274.1]
  O7612_24230 [WFE98302.1]
  O7612_17890 (TreY) [WFE93284.1]
  O7612_24885 [WFE94538.1]
  O7612_05005 [WFE96270.1]
GH13+CBM20+CBM20
  O7612_15960 [WFE92920.1]
GH13+CBM41+CBM41+CBM48+GH13
  O7612_20755 (PulA) [WFE93814.1]
GH15
  O7612_11120 [WFE97372.1]
  O7612_23900 (OtsB) [WFE98296.1]
GH16
  O7612_19950 [WFE93669.1]
GH16+CBM13
  O7612_10260 [WFE97214.1]
GH16+CBM6
  O7612_24905 [WFE94542.1]
GH20
  O7612_23255 [WFE94260.1]
GH23
  O7612_17145 [WFE93144.1]
GH25
  O7612_05350 [WFE96332.1]
  O7612_13745 [WFE97873.1]
GH26
  O7612_25185 [WFE94596.1]
  O7612_25335 [WFE94620.1]
GH27+CBM13
  O7612_13070 [WFE98162.1]
  O7612_13050 [WFE97741.1]
GH27+CBM2
  O7612_12840 [WFE97701.1]
GH30+CBM2
  O7612_13215 [WFE97773.1]
GH31
  O7612_12185 (YicI) [WFE97575.1]
GH36
  O7612_09820 [WFE97136.1]
GH39
  O7612_13300 [WFE97790.1]
  O7612_13455 [WFE97821.1]
GH39+CBM13
  O7612_16175 [WFE92958.1]
GH42
  O7612_09840 [WFE97140.1]
  O7612_15515 [WFE92839.1]
GH43
  O7612_12180 [WFE97574.1]
  O7612_16980 [WFE93111.1]
GH43+CBM13
  O7612_16145 [WFE92952.1]
GH43+CBM42
  O7612_13255 [WFE97781.1]
  O7612_18590 [WFE93422.1]
  O7612_17355 [WFE93183.1]
GH43+CBM6+CBM2
  O7612_13135 [WFE97757.1]
GH43+CBM91
  O7612_12850 [WFE97703.1]
  O7612_17085 [WFE93132.1]
GH43+GH43
  O7612_13245 [WFE97779.1]
GH44
  O7612_07340 [WFE96695.1]
GH51
  O7612_27095 [WFE94945.1]
GH51+CBM2
  O7612_13490 [WFE97828.1]
GH53
  O7612_17050 [WFE93125.1]
GH54+CBM13
  O7612_16160 [WFE92955.1]
GH59+CBM13
  O7612_07380 [WFE96703.1]
GH63
  O7612_16170 [WFE92957.1]
GH64+CBM6
  O7612_17165 [WFE93148.1]
GH65
  O7612_03695 [WFE96036.1]
  O7612_02235 [WFE98020.1]
GH67
  O7612_13310 [WFE97792.1]
GH74+CBM2
  O7612_22895 [WFE94197.1]
GH78
  O7612_06430 [WFE96530.1]
GH81
  O7612_28650 [WFE95226.1]
GH95+CBM2
  O7612_12845 [WFE97702.1]
GH114
  O7612_08210 [WFE96851.1]
GH133
  O7612_20510 [WFE93769.1]
GH146+CBMnc
  O7612_13130 [WFE97756.1]
GH166
  O7612_08060 [WFE96825.1]
GH176
  O7612_27400 [WFE98346.1]
  O7612_23660 [WFE94331.1]
  O7612_24070 [WFE94395.1]
GH184
  O7612_15130 [WFE92774.1]
  O7612_28545 [WFE95209.1]
  O7612_14510 [WFE98007.1]
  O7612_24470 [WFE94464.1]
  O7612_23470 [WFE94296.1]
GHnc
  O7612_00270 [WFE95419.1]
  O7612_27120 [WFE94949.1]
  O7612_20505 [WFE93768.1]
  O7612_13075 [WFE97745.1]
GHnc+CBM13
  O7612_17170 [WFE93149.1]
GT1
  O7612_10165 [WFE97196.1]
  O7612_10220 [WFE97207.1]
  O7612_18660 (fragment) [WFE93434.1]
  O7612_12390 [WFE97615.1]
  O7612_12010 [WFE97542.1]
  O7612_12040 [WFE97548.1]
  O7612_00300 [WFE95425.1]
  O7612_00225 [WFE95410.1]
GT2
  O7612_17985 [WFE93302.1]
  O7612_16865 [WFE93090.1]
  O7612_11215 [WFE97390.1]
  O7612_12990 [WFE97729.1]
  O7612_29040 [WFE95296.1]
  O7612_10140 [WFE97191.1]
  O7612_19920 [WFE93663.1]
  O7612_25330 [WFE94619.1]
  O7612_16855 [WFE93088.1]
  O7612_15560 [WFE92848.1]
  O7612_06395 [WFE96523.1]
  O7612_01470 [WFE95636.1]
  O7612_10565 [WFE97270.1]
  O7612_18895 [WFE93480.1]
  O7612_03670 [WFE96031.1]
  O7612_21820 [WFE94002.1]
  O7612_25190 [WFE94597.1]
  O7612_03830 [WFE96062.1]
GT4
  O7612_08090 (PelF) [WFE96830.1]
  O7612_13470 [WFE97824.1]
  O7612_13430 [WFE97816.1]
  O7612_10815 [WFE97317.1]
  O7612_10775 [WFE97309.1]
  O7612_11235 [WFE97394.1]
  O7612_25015 [WFE98318.1]
  O7612_20515 [WFE93770.1]
  O7612_20180 [WFE93712.1]
  O7612_10730 (GlgA) [WFE97300.1]
  O7612_06290 [WFE96503.1]
  O7612_22050 [WFE94046.1]
  O7612_05870 [WFE96428.1]
  O7612_02395 [WFE95803.1]
  O7612_17900 [WFE93286.1]
  O7612_25280 [WFE94610.1]
  O7612_10790 [WFE97312.1]
  O7612_10850 [WFE97324.1]
  O7612_13570 [WFE97844.1]
  O7612_10765 [WFE97307.1]
  O7612_27275 (MshA) [WFE94978.1]
  O7612_10820 [WFE97318.1]
  O7612_14490 [WFE98003.1]
  O7612_10465 [WFE97253.1]
  O7612_17770 [WFE93262.1]
  O7612_19430 [WFE93580.1]
GT9
  O7612_03375 [WFE95979.1]
  O7612_11255 [WFE97397.1]
GT20
  O7612_23895 [WFE94368.1]
  O7612_21990 [WFE94034.1]
GT26
  O7612_01295 [WFE95607.1]
GT28
  O7612_21655 (MurG) [WFE93973.1]
GT39
  O7612_04855 [WFE96247.1]
GT51
  O7612_20625 [WFE93790.1]
  O7612_28430 [WFE95189.1]
  O7612_24575 [WFE94484.1]
  O7612_00795 [WFE95516.1]
  O7612_23920 [WFE94371.1]
GT81
  O7612_17765 [WFE93261.1]
GT87
  O7612_07025 [WFE96641.1]
  O7612_00700 [WFE95499.1]
  O7612_08745 [WFE96944.1]
GT119
  O7612_21660 [WFE98263.1]
GT121
  O7612_13435 [WFE97817.1]
GTnc
  O7612_10500 [WFE98138.1]
  O7612_12370 [WFE97611.1]
  O7612_19045 [WFE93510.1]
  O7612_19935 [WFE93666.1]
  O7612_11230 [WFE97393.1]
PL1
  O7612_08465 [WFE96895.1]
  O7612_13835 [WFE97891.1]
PL3
  O7612_16445 [WFE93011.1]
  O7612_17425 [WFE93196.1]
CE1+CBM13
  O7612_28795 [WFE98364.1]
CE1+CBM2
  O7612_23075 [WFE94230.1]
  O7612_13045 [WFE97740.1]
  O7612_13505 [WFE97831.1]
CE3+CBM13
  O7612_28785 [WFE95249.1]
CE3+CBM2
  O7612_13265 [WFE97783.1]
  O7612_07870 [WFE96793.1]
CE4
  O7612_27460 [WFE95012.1]
  O7612_17095 [WFE93134.1]
  O7612_24630 [WFE94494.1]
  O7612_02105 [WFE95752.1]
  O7612_17950 [WFE93295.1]
  O7612_28980 [WFE95285.1]
CE4+CBM2
  O7612_29375 [WFE95350.1]
CE4+GT2
  O7612_25080 [WFE94576.1]
CE7
  O7612_13270 [WFE97784.1]
CE9
  O7612_27740 (NagA) [WFE95063.1]
CE14
  O7612_17040 [WFE93123.1]
  O7612_25585 (MshB) [WFE94665.1]
  O7612_05775 (McA) [WFE96409.1]
CEnc+CBM2
  O7612_23330 [WFE94273.1]
AA10
  O7612_06480 [WFE96540.1]
  O7612_18960 [WFE93493.1]
AA10+CBM12
  O7612_15775 [WFE92886.1]
AA10+CBM2
  O7612_20735 [WFE93810.1]
  O7612_09400 [WFE97062.1]
CBM2
  O7612_07400 [WFE96707.1]
  O7612_21335 [WFE93916.1]
  O7612_17060 [WFE93127.1]
  O7612_16120 [WFE92947.1]
  O7612_28780 [WFE95248.1]
  O7612_17330 [WFE93178.1]
  O7612_07335 [WFE96694.1]
  O7612_13035 [WFE97738.1]
  O7612_29320 [WFE95339.1]
  O7612_18815 [WFE93464.1]
  O7612_22760 [WFE94172.1]
  O7612_18400 [WFE93384.1]
  O7612_13800 [WFE97884.1]
  O7612_26990 [WFE94924.1]
CBM2+CE12
  O7612_23335 [WFE94274.1]
CBM2+CE2
  O7612_12830 [WFE98159.1]
CBM2+CE8
  O7612_15970 [WFE92922.1]
CBM2+GH18
  O7612_24900 [WFE94541.1]
  O7612_21885 [WFE94013.1]
CBM2+GH43+CBM91
  O7612_13260 [WFE97782.1]
CBM2+GH48
  O7612_20405 [WFE93750.1]
CBM2+GH5
  O7612_12175 [WFE97573.1]
CBM2+GH5+CBM46
  O7612_13025 [WFE97736.1]
CBM2+GH54
  O7612_13055 [WFE97742.1]
CBM2+GH6
  O7612_24330 [WFE94443.1]
CBM2+GH62
  O7612_26060 [WFE94752.1]
CBM2+PL1
  O7612_09060 [WFE97002.1]
CBM2+PL11
  O7612_21260 [WFE93903.1]
CBM3
  O7612_06675 [WFE96576.1]
CBM4+GH9+CBM2
  O7612_11040 [WFE98147.1]
CBM6
  O7612_13425 [WFE97815.1]
CBM6+CBM13
  O7612_16455 [WFE93012.1]
  O7612_18845 [WFE93470.1]
  O7612_23125 [WFE94238.1]
  O7612_16450 [WFE98209.1]
CBM6+CBMnc+CBMnc
  O7612_26340 [WFE94806.1]
CBM12+GH18
  O7612_15950 [WFE92918.1]
CBM13
  O7612_23120 [WFE94237.1]
  O7612_29330 [WFE95341.1]
  O7612_10090 [WFE97182.1]
  O7612_18930 [WFE93487.1]
  O7612_06515 [WFE96546.1]
  O7612_15845 [WFE92900.1]
CBM13+GH141
  O7612_07365 [WFE96700.1]
  O7612_13185 [WFE97767.1]
CBM13+GH43+CBM91
  O7612_13125 [WFE97755.1]
CBM13+GH46
  O7612_11875 [WFE98153.1]
CBM13+GH54
  O7612_16180 [WFE92959.1]
CBM13+GH62
  O7612_18850 [WFE93471.1]
CBM32
  O7612_21065 [WFE93868.1]
CBM35
  O7612_03885 [WFE96073.1]
CBM48+GH13
  O7612_17885 (TreZ) [WFE93283.1]
  O7612_17895 (GlgX) [WFE93285.1]
  O7612_10660 (GlgB) [WFE97287.1]
CBM50
  O7612_02165 [WFE95763.1]
CBM63
  O7612_06960 [WFE96629.1]
CBM66+PL9
  O7612_15955 [WFE92919.1]
CBMnc
  O7612_22830 [WFE94185.1]
  O7612_09415 [WFE97065.1]
CBMnc+CE8
  O7612_15945 [WFE92917.1]